Polypeptide chain elongation in Alkalibaculum sporogenes

Class: Protein biosynthesis. Proteins placed by automatic annotation (unreviewed entries).

Other members. Genes: efp (GC105_04940, A0A6A7K6U5)
